Ubiquinone and other terpenoid-quinone biosynthesis - Marinobacter adhaerens
KEGG pathway mad00130
Organism: Marinobacter adhaerens (Prokaryotes > Bacteria > other Gammaproteobacteria > Marinobacter)
Genes are placed on KEGG's reference pathway by orthology. The organism may not use every step.
Class: Metabolism > Metabolism of cofactors and vitamins

## Ubiquinone biosynthesis, prokaryotes, chorismate (+ polyprenyl-PP) => ubiquinol (module M00117, complete in this genome)
Step 1: Chorismate <=> 4-Hydroxybenzoate. 4-Hydroxybenzoate + Pyruvate <=> Chorismate (R01302, EC 4.1.3.40). Catalysed by chorismate lyase: ubiC (HP15_3352).
Step 2: 4-Hydroxybenzoate + all-trans-Polyprenyl diphosphate => 4-Hydroxy-3-polyprenylbenzoate. all-trans-Polyprenyl diphosphate + 4-Hydroxybenzoate <=> 4-Hydroxy-3-polyprenylbenzoate + Diphosphate (R05000, EC 2.5.1.39). Catalysed by 4-hydroxybenzoate polyprenyltransferase: ubiA (HP15_3353).
Step 3: 4-Hydroxy-3-polyprenylbenzoate => 2-Polyprenylphenol. 2-Polyprenylphenol + CO2 <=> 4-Hydroxy-3-polyprenylbenzoate (R04985, EC 4.1.1.98). Catalysed by 4-hydroxy-3-polyprenylbenzoate decarboxylase: HP15_235; flavin prenyltransferase: HP15_617.
Step 4: 2-Polyprenylphenol => 2-Polyprenyl-6-hydroxyphenol. 2-Polyprenylphenol + NADPH + H+ + Oxygen <=> 2-Polyprenyl-6-hydroxyphenol + NADP+ + H2O (R08768, EC 1.14.13.240). Catalysed by 2-polyprenylphenol 6-hydroxylase: HP15_3201.
Step 5: 2-Polyprenyl-6-hydroxyphenol => 2-Polyprenyl-6-methoxyphenol. 2-Polyprenyl-6-hydroxyphenol + S-Adenosyl-L-methionine <=> 2-Polyprenyl-6-methoxyphenol + S-Adenosyl-L-homocysteine (R08769, EC 2.1.1.222). Catalysed by 2-polyprenyl-6-hydroxyphenyl methylase / 3-demethylubiquinone-9 3-methyltransferase: ubiG (HP15_1227).
Step 6: 2-Polyprenyl-6-methoxyphenol => 2-Methoxy-6-all-trans-polyprenyl-1,4-benzoquinol. 2-Polyprenyl-6-methoxyphenol + Oxygen <=> 2-Methoxy-6-all-trans-polyprenyl-1,4-benzoquinol + H2O (R12658, EC 1.14.13.-). Catalysed by 2-octaprenyl-6-methoxyphenol hydroxylase: HP15_3202.
Step 7: 2-Methoxy-6-all-trans-polyprenyl-1,4-benzoquinol => 5-Methoxy-2-methyl-3-(all-trans-polyprenyl)benzene-1,4-diol. S-Adenosyl-L-methionine + 2-Methoxy-6-all-trans-polyprenyl-1,4-benzoquinol <=> S-Adenosyl-L-homocysteine + 5-Methoxy-2-methyl-3-(all-trans-polyprenyl)benzene-1,4-diol (R09737, EC 2.1.1.201). Catalysed by demethylmenaquinone methyltransferase / 2-methoxy-6-polyprenyl-1,4-benzoquinol methylase: ubiE (HP15_3191).
Step 8: 5-Methoxy-2-methyl-3-(all-trans-polyprenyl)benzene-1,4-diol => 3-Demethylubiquinol. 5-Methoxy-2-methyl-3-(all-trans-polyprenyl)benzene-1,4-diol + Reduced acceptor + Oxygen <=> 3-Demethylubiquinol + Acceptor + H2O (R12067, EC 1.14.99.60). Catalysed by 3-demethoxyubiquinol 3-hydroxylase: HP15_3383; 3-demethoxyubiquinol 3-hydroxylase: HP15_2737.
Step 9: 3-Demethylubiquinol => Ubiquinol. S-Adenosyl-L-methionine + 3-Demethylubiquinol <=> S-Adenosyl-L-homocysteine + Ubiquinol (R12657, EC 2.1.1.64). Catalysed by 2-polyprenyl-6-hydroxyphenyl methylase / 3-demethylubiquinone-9 3-methyltransferase: ubiG.

## Further reactions
* 1,4-Dihydroxy-2-naphthoyl-CoA => 1,4-Dihydroxy-2-naphthoate. 1,4-Dihydroxy-2-naphthoyl-CoA + H2O <=> 1,4-Dihydroxy-2-naphthoate + CoA (R07262, EC 3.1.2.28). Catalysed by 1,4-dihydroxy-2-naphthoyl-CoA hydrolase: HP15_4051.
* 1,4-Dihydroxy-2-naphthoate + all-trans-Polyprenyl diphosphate => Demethylmenaquinol. all-trans-Polyprenyl diphosphate + 1,4-Dihydroxy-2-naphthoate <=> Demethylmenaquinol + Diphosphate + CO2 (R10757, EC 2.5.1.74). Catalysed by 1,4-dihydroxy-2-naphthoate polyprenyltransferase: HP15_3575.
* Demethylmenaquinol => Menaquinol. Demethylmenaquinol + S-Adenosyl-L-methionine <=> Menaquinol + S-Adenosyl-L-homocysteine (R09736, EC 2.1.1.163). Catalysed by demethylmenaquinone methyltransferase / 2-methoxy-6-polyprenyl-1,4-benzoquinol methylase: ubiE.
* Phylloquinone => Phylloquinol. Phylloquinone + NADH + H+ <=> Phylloquinol + NAD+ (R03816, EC 1.6.5.2). Catalysed by NAD(P)H dehydrogenase (quinone): HP15_1266, wrbA (HP15_2973).
* Links 2-Polyprenyl-3-methyl-6-methoxy-1,4-benzoquinone and 2-Polyprenyl-3-methyl-5-hydroxy-6-methoxy-1,4-benzoquinone. 2-Polyprenyl-3-methyl-6-methoxy-1,4-benzoquinone + Reduced acceptor + Oxygen <=> 2-Polyprenyl-3-methyl-5-hydroxy-6-methoxy-1,4-benzoquinone + Acceptor + H2O (R08775, EC 1.14.13.-). Catalysed by 3-demethoxyubiquinol 3-hydroxylase: HP15_3383; 3-demethoxyubiquinol 3-hydroxylase: HP15_2737.
* Menaquinone => Menaquinol. Menaquinone + H+ + NADH <=> Menaquinol + NAD+ (R02964, EC 1.6.5.2). Catalysed by NAD(P)H dehydrogenase (quinone): HP15_1266, wrbA.
* 2-Polyprenyl-6-methoxyphenol + Oxygen <=> 2-Polyprenyl-6-methoxy-1,4-benzoquinone + H2O (R08773, EC 1.14.13.-). Catalysed by 2-octaprenyl-6-methoxyphenol hydroxylase: HP15_3202.
* 2-Polyprenyl-6-methoxy-1,4-benzoquinone + S-Adenosyl-L-methionine <=> 2-Polyprenyl-3-methyl-6-methoxy-1,4-benzoquinone + S-Adenosyl-L-homocysteine (R08774). Catalysed by demethylmenaquinone methyltransferase / 2-methoxy-6-polyprenyl-1,4-benzoquinol methylase: ubiE.

## Modules complete in this genome
* Ubiquinone biosynthesis, prokaryotes, chorismate (+ polyprenyl-PP) => ubiquinol (M00117)
